Glycine, serine, alanine, and threonine metabolism in Clostridium boliviensis ERR171272
Subsystem of AGORA2 Clostridium boliviensis ERR171272, a genome-scale metabolic model of Clostridium boliviensis ERR171272, version 2.01. It holds 18 reactions and 32 genes.

- L-aspartate + ATP -> 4-Phospho-L-aspartate + ADP in the cytosol. aspartate kinase, irreversible, encoded by ERR171272.contigs.RAST.CDS.2971 or ERR171272.contigs.RAST.CDS.5424.
- L-Aspartate 4-semialdehyde + NADP+ + phosphate <-> 4-Phospho-L-aspartate + H+ + NADPH in the cytosol. aspartate-semialdehyde dehydrogenase (EC 1.2.1.11), encoded by ERR171272.contigs.RAST.CDS.1666.
- Choline sulfate + H2O -> Choline + H+ + sulfate in the cytosol. Choline sulfate sulfohydrolase (EC 3.1.6.6), encoded by ERR171272.contigs.RAST.CDS.4373 or ERR171272.contigs.RAST.CDS.2273 or ERR171272.contigs.RAST.CDS.1584 or ERR171272.contigs.RAST.CDS.2602 or ERR171272.contigs.RAST.CDS.132 or ERR171272.contigs.RAST.CDS.5178 or ERR171272.contigs.RAST.CDS.5844 or ERR171272.contigs.RAST.CDS.3260 or ERR171272.contigs.RAST.CDS.3259.
- L-serine + 5,6,7,8-Tetrahydrofolate <-> Glycine + H2O + 5,10-Methylenetetrahydrofolate in the cytosol. Glycine Hydroxymethyltransferase, Reversible (EC 2.1.2.1), encoded by ERR171272.contigs.RAST.CDS.1775.
- Glycine + H+ + Lipoylprotein -> S-Aminomethyldihydrolipoylprotein + CO2 in the cytosol. glycine-cleavage complex (EC 1.4.4.2), encoded by ERR171272.contigs.RAST.CDS.898 or ERR171272.contigs.RAST.CDS.897.
- S-Aminomethyldihydrolipoylprotein + 5,6,7,8-Tetrahydrofolate -> Dihydrolipolprotein + 5,10-Methylenetetrahydrofolate + Ammonium in the cytosol. glycine cleavage complex (EC 2.1.2.10), encoded by ERR171272.contigs.RAST.CDS.895 and ERR171272.contigs.RAST.CDS.896.
- Dihydrolipolprotein + NAD+ -> H+ + Lipoylprotein + NADH in the cytosol. glycine-cleavage complex (EC 1.8.1.4), encoded by (ERR171272.contigs.RAST.CDS.900 or ERR171272.contigs.RAST.CDS.4758 or ERR171272.contigs.RAST.CDS.4352) or (unknown gene and ERR171272.contigs.RAST.CDS.896) or (ERR171272.contigs.RAST.CDS.897 and ERR171272.contigs.RAST.CDS.896 and ERR171272.contigs.RAST.CDS.898).
- Acetyl-CoA + Glycine <-> L-2-amino-3-oxobutanoic acid + CoA in the cytosol. glycine C-acetyltransferase (EC 2.3.1.29), encoded by ERR171272.contigs.RAST.CDS.6345.
- L-threonine <-> Acetaldehyde + Glycine in the cytosol. Threonine Aldolase (EC 4.1.2.5), encoded by ERR171272.contigs.RAST.CDS.1100.
- H+ + 3-hydroxypyruvate + NADH <-> D-glycerate + NAD+ in the cytosol. glycerate dehydrogenase (EC 1.1.1.29), encoded by ERR171272.contigs.RAST.CDS.1868.
- H+ + 3-hydroxypyruvate + NADPH <-> D-glycerate + NADP+ in the cytosol. Glycerate dehydrogenase (NADP) (EC 1.1.1.79, 1.1.1.81), encoded by ERR171272.contigs.RAST.CDS.1868.
- L-homoserine + NAD+ <-> L-Aspartate 4-semialdehyde + H+ + NADH in the cytosol. homoserine dehydrogenase (NADH) (EC 1.1.1.3), encoded by ERR171272.contigs.RAST.CDS.5423.
- L-homoserine + NADP+ <-> L-Aspartate 4-semialdehyde + H+ + NADPH in the cytosol. homoserine dehydrogenase (NADPH) (EC 1.1.1.3), encoded by ERR171272.contigs.RAST.CDS.5423.
- 3-Phospho-D-glycerate + NAD+ <-> 3-phosphonatooxypyruvate(3-) + H+ + NADH in the cytosol. 3-Phospho-D-glycerateNAD+ 2-oxidoreductase (EC 1.1.1.95), encoded by ERR171272.contigs.RAST.CDS.2374 or ERR171272.contigs.RAST.CDS.117 or ERR171272.contigs.RAST.CDS.2184 or ERR171272.contigs.RAST.CDS.4002.
- 3-phosphonatooxypyruvate(3-) + L-glutamate -> 2-Oxoglutarate + O-Phospho-L-serine in the cytosol. Phosphoserine Transaminase (EC 2.6.1.52), encoded by ERR171272.contigs.RAST.CDS.2185.
- H2O + O-phosphonato-L-homoserine(2-) -> phosphate + L-threonine in the cytosol. Threonine Synthase (EC 4.2.3.1), encoded by ERR171272.contigs.RAST.CDS.656.
- NAD+ + L-threonine -> L-2-amino-3-oxobutanoic acid + H+ + NADH in the cytosol. L-threonine dehydrogenase (EC 1.1.1.103), encoded by ERR171272.contigs.RAST.CDS.6346.
- L-threonine -> 2-Oxobutanoate + Ammonium in the cytosol. L-Threonine Deaminase (EC 4.3.1.19), encoded by ERR171272.contigs.RAST.CDS.1595.